Pathway: Carbapenem biosynthesis - Enterococcus avium
KEGG pathway eav00332
Organism: Enterococcus avium (Prokaryotes > Bacteria > Bacilli > Enterococcus)
Derived from the reference map by orthology, which does not show that the pathway is active here.
Class: Metabolism > Biosynthesis of other secondary metabolites

[Reactions]
* L-Glutamate => L-Glutamyl 5-phosphate. ATP + L-Glutamate <=> ADP + L-Glutamyl 5-phosphate (R00239, EC 2.7.2.11). Catalysed by glutamate 5-kinase: proB (EH197_03270), proB (EH197_10820).
* L-Glutamyl 5-phosphate => L-Glutamate 5-semialdehyde. L-Glutamate 5-semialdehyde + Orthophosphate + NADP+ <=> L-Glutamyl 5-phosphate + NADPH + H+ (R03313, EC 1.2.1.41). Catalysed by glutamate-5-semialdehyde dehydrogenase: EH197_10815.
